# Nitrotoluene degradation - Nocardioides okcheonensis
KEGG pathway noq00633
Organism: Nocardioides okcheonensis (Prokaryotes > Bacteria > Actinomycetota > Nocardioides)
Projected from a reference pathway through KEGG orthologs, so not all of it need apply to this organism.
Class: Metabolism > Xenobiotics biodegradation and metabolism

Reactions
  Trinitrotoluene => 4-Hydroxylamino-2,6-dinitrotoluene. Trinitrotoluene + 2 NADPH + 2 H+ <=> 4-Hydroxylamino-2,6-dinitrotoluene + 2 NADP+ + H2O (R08014, EC 1.-.-.-). Catalysed by N-ethylmaleimide reductase: LN652_14740, nemA (LN652_16390).
  Trinitrotoluene => 4-Hydroxylamino-2,6-dinitrotoluene. Trinitrotoluene + 2 NADH + 2 H+ <=> 4-Hydroxylamino-2,6-dinitrotoluene + 2 NAD+ + H2O (R08017, EC 1.-.-.-). Catalysed by N-ethylmaleimide reductase: LN652_14740, nemA.
  Trinitrotoluene => 2-Hydroxylamino-4,6-dinitrotoluene. Trinitrotoluene + 2 NADH + 2 H+ <=> 2-Hydroxylamino-4,6-dinitrotoluene + 2 NAD+ + H2O (R08042, EC 1.-.-.-). Catalysed by N-ethylmaleimide reductase: LN652_14740, nemA.
